Glycine, serine and threonine metabolism in Plesiocystis pacifica SIR 1
Subsystem of EMBL GEMs Plesiocystis pacifica SIR 1, a genome-scale metabolic model of Plesiocystis pacifica SIR 1. It holds 4 reactions and 7 genes.
The model file names no subsystems; reactions are grouped by the subsystem or pathway that their identifiers have in BiGG, VMH, KEGG or MetaCyc, so a group may be only a fragment of its pathway.

- Betaine aldehyde + H2O + NAD+ -> Glycine betaine + 2 H+ + NADH in the cytosol. Betaine-aldehyde dehydrogenase (EC 1.2.1.8), encoded by WP_006970148.1 or WP_006977212.1.
- Hydrogen sulfide + L-Serine -> L-Cysteine + H2O in the cytosol. L-cysteine (EC 4.2.1.22), encoded by WP_006976948.1.
- Glycine + H+ + Lipoylprotein -> CO2 + S Aminomethyldihydrolipoylprotein in the cytosol. Glycine-cleavage complex (EC 1.4.4.2), no gene assigned.
- 2-Oxobutanoate + CoA + NAD+ -> CO2 + NADH + Propanoyl-CoA in the cytosol. 2-Oxobutanoate dehydrogenase, cytosolic, encoded by WP_006973948.1 and WP_006973949.1 and WP_006973950.1 and WP_006975356.1.